Clusters of the STRING functional association network
Organism: Brachypodium distachyon

4-alpha-hydroxytetrahydrobiopterin dehydratase activity, and Synthesis of Lipoxins (LX): A0A0Q3G3T2, A0A0Q3IJ85, A0A0Q3Q6P6, A0A2K2CGE6, A0A2K2CLB2, A0A2K2CLM3, A0A2K2CN90, A0A2K2CYP5, A0A2K2DKZ6, A0A2K2DTU5, I1GKE1_BRADI, I1H024_BRADI, I1HUN4_BRADI, I1HUN5_BRADI, I1IJ41_BRADI, I1IJ82_BRADI
Mixed, incl. Synthesis of Lipoxins (LX), and Zinc finger, UBR-type: A0A0Q3Q6P6, A0A2K2CLB2, A0A2K2CLM3, A0A2K2DKZ6, A0A2K2DTU5, I1GKE1_BRADI, I1H024_BRADI, I1HUN4_BRADI, I1HUN5_BRADI, I1IJ41_BRADI, I1IJ82_BRADI
Synthesis of Lipoxins (LX), and Zinc finger, UBR-type: A0A2K2CLB2, A0A2K2CLM3, A0A2K2DTU5, I1HUN4_BRADI, I1IJ41_BRADI, I1IJ82_BRADI
Mixed, incl. Cyclin/Cyclin-like subunit Ssn8, and Suppressor of white apricot: LOC100846814, A0A0Q3GQV4, A0A0Q3H1B5, A0A0Q3JF56, LOC100842983, A0A2K2CY30, I1GUX1_BRADI, I1H317_BRADI, I1I4V7_BRADI, I1IP64_BRADI
Suppressor of white apricot, and Cyclin/Cyclin-like subunit Ssn8: A0A0Q3GQV4, A0A0Q3JF56, LOC100842983, I1GUX1_BRADI, I1H317_BRADI
Mixed, incl. Ubiquitin-like modifier Hub1/Ubl5, and Microfibrillar-associated protein 1: A0A0Q3GMJ2, LOC100837275, LOC100825482, A0A2K2DMG1, I1GLA5_BRADI, I1GLR4_BRADI, I1GZT4_BRADI, I1H2V5_BRADI, I1HF11_BRADI, I1I8B6_BRADI, I1IBS6_BRADI, I1IIQ1_BRADI, I1INU8_BRADI, I1IUI1_BRADI, I1IYP3_BRADI
4-alpha-hydroxytetrahydrobiopterin dehydratase activity, and Enoyl-(Acyl carrier protein) reductase: A0A0Q3FCY8, LOC100837168, A0A2K2CHP7, A0A2K2D9X3, I1GL98_BRADI
Mixed, incl. Ubiquitin-like domain, and Microfibrillar-associated protein 1: LOC100825482, A0A2K2DMG1, I1GLA5_BRADI, I1H2V5_BRADI, I1IBS6_BRADI, I1IIQ1_BRADI
Arabinan metabolic process, and Peptidase S8, subtilisin, Asp-active site: LOC100829444, A0A0Q3NCA0, A0A2K2CNW8, I1HLI4_BRADI, I1IF60_BRADI, I1IKZ5_BRADI
Protein C2-DOMAIN ABA-RELATED, and Tyrosine-protein kinase, catalytic domain: I1GU65_BRADI, I1GU66_BRADI, I1H3M3_BRADI, I1H4C8_BRADI, I1IZZ3_BRADI, I1J3G6_BRADI
Mixed, incl. Leucine Rich Repeat, and Leucine-rich repeats, typical (most populated) subfamily: A0A0Q3E6E8, A0A0Q3F1I4, A0A0Q3F1S4, A0A0Q3FLR9, LOC100828717, A0A0Q3FU57, A0A0Q3G816, A0A0Q3H194, A0A0Q3HCK8, A0A0Q3HJ47, LOC100837607, A0A0Q3IR56, A0A0Q3J535, A0A0Q3J547, A0A0Q3JNJ5, A0A0Q3KB25, A0A0Q3PIS2, A0A0Q3QEV6, A0A0Q3R562, A0A2K2CNK9, A0A2K2D0K4, A0A2K2D6R4, A0A2K2DDA3, A0A2K2DDH8, A0A2K2DH03, A0A2K2DHQ4, A0A2K2DKE3, A0A2K2DN84, A0A2K2DPB7, I1GPD2_BRADI, I1GQ42_BRADI, I1GTA4_BRADI, I1GXQ8_BRADI, I1HCN5_BRADI, I1HL86_BRADI, I1HRL0_BRADI, I1HV16_BRADI, I1HX15_BRADI, I1I6D0_BRADI, I1I8H6_BRADI, I1IB52_BRADI, I1IIU1_BRADI, I1IPU0_BRADI, I1IYU4_BRADI, I1J1I0_BRADI
Mixed, incl. Leucine Rich Repeat, and Leucine-rich repeats, typical (most populated) subfamily: A0A0Q3E6E8, A0A0Q3F1I4, A0A0Q3F1S4, A0A0Q3FLR9, LOC100828717, A0A0Q3FU57, A0A0Q3G816, A0A0Q3H194, A0A0Q3HCK8, A0A0Q3HJ47, LOC100837607, A0A0Q3IR56, A0A0Q3J535, A0A0Q3J547, A0A0Q3JNJ5, A0A0Q3KB25, A0A0Q3PIS2, A0A0Q3QEV6, A0A0Q3R562, A0A2K2D0K4, A0A2K2DDA3, A0A2K2DDH8, A0A2K2DH03, A0A2K2DHQ4, A0A2K2DKE3, A0A2K2DN84, A0A2K2DPB7, I1GPD2_BRADI, I1GQ42_BRADI, I1GTA4_BRADI, I1HCN5_BRADI, I1HRL0_BRADI, I1HV16_BRADI, I1I6D0_BRADI, I1I8H6_BRADI, I1IYU4_BRADI, I1J1I0_BRADI
Mixed, incl. Leucine Rich Repeat, and Leucine Rich repeat: A0A0Q3E6E8, A0A0Q3F1S4, A0A0Q3FLR9, A0A0Q3FU57, A0A0Q3G816, A0A0Q3H194, A0A0Q3HCK8, A0A0Q3HJ47, LOC100837607, A0A0Q3J535, A0A0Q3J547, A0A0Q3KB25, A0A0Q3PIS2, A0A0Q3R562, A0A2K2DDA3, A0A2K2DH03, A0A2K2DHQ4, A0A2K2DPB7, I1GPD2_BRADI, I1GQ42_BRADI, I1GTA4_BRADI, I1HCN5_BRADI, I1HRL0_BRADI, I1HV16_BRADI, I1J1I0_BRADI
Mixed, incl. Leucine Rich Repeat, and Leucine-rich repeats, typical (most populated) subfamily: A0A0Q3E6E8, A0A0Q3FLR9, A0A0Q3G816, A0A0Q3HCK8, A0A0Q3HJ47, LOC100837607, A0A0Q3J535, A0A0Q3KB25, A0A0Q3PIS2, A0A2K2DDA3, A0A2K2DH03, A0A2K2DPB7, I1GQ42_BRADI, I1HRL0_BRADI, I1J1I0_BRADI
Leucine-rich repeats, typical (most populated) subfamily, and Leucine rich repeat: A0A0Q3E6E8, A0A0Q3G816, A0A0Q3HCK8, A0A0Q3HJ47, I1J1I0_BRADI
Mixed, incl. ADP binding, and Leucine rich repeat: LOC100837607, A0A0Q3J535, A0A2K2DDA3, I1GQ42_BRADI, I1HRL0_BRADI
Leucine Rich repeat, and Disease resistance protein, RPW8-like: A0A0Q3F1S4, A0A0Q3FU57, A0A0Q3R562, I1GPD2_BRADI, I1GTA4_BRADI, I1HV16_BRADI
Mixed, incl. Leucine-rich repeats, typical (most populated) subfamily, and Leucine Rich Repeat: A0A0Q3F1I4, LOC100828717, A0A0Q3IR56, A0A0Q3JNJ5, A0A0Q3QEV6, A0A2K2D0K4, A0A2K2DDH8, A0A2K2DKE3, A0A2K2DN84, I1I6D0_BRADI, I1I8H6_BRADI, I1IYU4_BRADI
Leucine-rich repeats, typical (most populated) subfamily, and Leucine rich repeat N-terminal domain: A0A0Q3F1I4, LOC100828717, A0A0Q3IR56, A0A0Q3JNJ5, A0A2K2D0K4, I1I6D0_BRADI, I1IYU4_BRADI
Leucine rich repeat 4, and Leucine Rich Repeat: A0A0Q3QEV6, A0A2K2DDH8, A0A2K2DKE3, A0A2K2DN84, I1I8H6_BRADI
Mixed, incl. Structural constituent of cell wall, and Receptor-like protein 23-like: A0A2K2CNK9, A0A2K2D6R4, I1GXQ8_BRADI, I1HL86_BRADI, I1IB52_BRADI
Mixed, incl. Establishment of spindle orientation, and U1-C, C2H2-type zinc finger: A0A0Q3GMJ2, I1GLR4_BRADI, I1GZT4_BRADI, I1HF11_BRADI, I1INU8_BRADI
Mixed, incl. Leucine Rich repeat, and Specification of plant organ number: A0A0Q3HII2, A0A0Q3II43, A0A0Q3JEU1, A0A0Q3LLP9, A0A0Q3RL84, A0A2K2CJ00, A0A2K2CM23, A0A2K2CN57, A0A2K2CW82, I1H8X6_BRADI, I1HJI3_BRADI, I1HU61_BRADI, I1IR99_BRADI, I1IYT1_BRADI, I1IZF2_BRADI, I1J368_BRADI
Mixed, incl. Leucine Rich repeat, and Specification of plant organ number: A0A0Q3HII2, A0A0Q3II43, A0A0Q3LLP9, A0A2K2CJ00, A0A2K2CN57, I1H8X6_BRADI, I1HU61_BRADI, I1IR99_BRADI, I1IYT1_BRADI, I1IZF2_BRADI, I1J368_BRADI
Specification of plant organ number, and Leucine Rich repeat: A0A0Q3LLP9, A0A2K2CJ00, A0A2K2CN57, I1HU61_BRADI, I1IYT1_BRADI
Mixed, incl. Structural constituent of cell wall, and Receptor serine/threonine kinase binding: A0A0Q3JEU1, A0A0Q3RL84, A0A2K2CM23, A0A2K2CW82, I1HJI3_BRADI
Mixed, incl. Structural constituent of cell wall, and Malectin domain: A0A0Q3HKY5, LOC100830740, A0A2K2DDG2, I1GM90_BRADI, I1HBV2_BRADI, I1HP70_BRADI
Malectin-like domain, and Leucine-rich repeat, typical subtype: A0A0Q3ESF9, A0A0Q3F4U8, A0A2K2DDH4, I1HJT5_BRADI, I1HL40_BRADI
Leucine rich repeat 4, and Disease resistance protein, RPW8-like: A0A0Q3HCY9, A0A2K2DM98, I1HC96_BRADI, I1HP61_BRADI, I1I4E3_BRADI
Leucine Rich repeat, and Leucine Rich Repeat: A0A0Q3L692, A0A2K2CMG6, I1HHW9_BRADI, I1I235_BRADI, I1IG61_BRADI
Mixed, incl. Receptor-like protein 23-like, and Leucine rich repeat: A0A2K2CM84, A0A2K2CN54, I1HC97_BRADI, I1HXD0_BRADI, I1ICE7_BRADI
Receptor-like protein 23-like, and Leucine-rich repeat, typical subtype: A0A0Q3ELI4, A0A0Q3F3K6, A0A0Q3FWH3, A0A0Q3H975, A0A0Q3HYW3, A0A0Q3IR25, A0A0Q3JFF3, A0A0Q3KPU5, LOC100836338, A0A2K2DCW5, A0A2K2DGL6, A0A2K2DH91, A0A2K2DHA8, A0A2K2DMH5
Receptor-like protein 23-like, and Apoptotic protease-activating factors, helical domain: A0A0Q3ELI4, A0A0Q3H975, A0A0Q3HYW3, A0A2K2DCW5, A0A2K2DH91
Prespliceosome, and RBM25, RNA recognition motif: A0A0Q3EUY9, LOC100834620, LOC100840198, A0A0Q3J7W7, A0A2K2CNY1, A0A2K2CUK2, LOC104581843, I1GKH1_BRADI, I1GKZ5_BRADI, I1GSP4_BRADI, I1GUR6_BRADI, I1GXP7_BRADI, I1H1L2_BRADI, I1H8A0_BRADI, I1HPP9_BRADI, I1I252_BRADI, I1I319_BRADI, I1I596_BRADI, I1I6R6_BRADI, I1I719_BRADI, I1IBE2_BRADI, I1IX23_BRADI
Mixed, incl. Receptor-like protein 23-like, and Defense response to Gram-negative bacterium: A0A0Q3F3K6, A0A0Q3JFF3, LOC100836338, A0A2K2DGL6, A0A2K2DHA8
Mixed, incl. Leucine rich repeat 4, and Transmembrane receptor protein tyrosine kinase activity: A0A0Q3FMB3, A0A2K2DGL3, I1HII9_BRADI, I1ILX6_BRADI, I1J2Z3_BRADI
Mixed, incl. Disease resistance protein, RPW8-like, and Skotomorphogenesis: LOC112270109, A0A2K2CES7, A0A2K2DN77, I1IJ80_BRADI, I1IU71_BRADI
U1 snRNP, and RBM25, RNA recognition motif: A0A0Q3EUY9, LOC100840198, A0A2K2CNY1, A0A2K2CUK2, LOC104581843, I1GKH1_BRADI, I1GKZ5_BRADI, I1GUR6_BRADI, I1GXP7_BRADI, I1H8A0_BRADI, I1I319_BRADI, I1I596_BRADI, I1I6R6_BRADI, I1I719_BRADI, I1IBE2_BRADI
U1 snRNP: A0A2K2CNY1, I1GKH1_BRADI, I1GKZ5_BRADI, I1GXP7_BRADI, I1H8A0_BRADI, I1I319_BRADI, I1I596_BRADI, I1I6R6_BRADI, I1I719_BRADI, I1IBE2_BRADI
Leucine rich repeat N-terminal domain, and Malectin domain: LOC100826942, LOC100841505, A0A0Q3EBD2, LOC100839639, LOC100838819, LOC100821153, LOC100845691, LOC100841207, A0A0Q3GL83, LOC100836312, A0A0Q3HL68, A0A0Q3HPZ2, A0A0Q3J520, A0A0Q3K4H4, LOC100841195, A0A0Q3KVD1, LOC100846261, A0A0Q3PXL7, A0A0Q3Q5R4, A0A0Q3QLE1, LOC104581833, A0A2K2CL93, A0A2K2CN52, LOC100827506, A0A2K2CTJ4, A0A2K2CV59, A0A2K2CW43, A0A2K2D1Q8, LOC100846097, I1GN60_BRADI, I1GR39_BRADI, I1GS48_BRADI, I1GWG3_BRADI, I1GY15_BRADI, I1H096_BRADI, I1H3V9_BRADI, I1H4R9_BRADI, I1H5R6_BRADI, I1H6F1_BRADI, I1H8Y6_BRADI, I1HA83_BRADI, I1HIB3_BRADI, I1HP99_BRADI, I1HSU8_BRADI, I1HSV0_BRADI, I1HTY3_BRADI, I1HW96_BRADI, I1HXC0_BRADI, I1HXU5_BRADI, I1HYY7_BRADI, I1HYY8_BRADI, I1I0I9_BRADI, I1IEA0_BRADI, I1IG59_BRADI, I1ILV2_BRADI, I1IME8_BRADI, I1IQR3_BRADI, I1IYJ0_BRADI, I1J2M0_BRADI, I1J3H3_BRADI
